Lysine biosynthesis in Thermotoga maritima MSB8
Subsystem of EMBL GEMs Thermotoga maritima MSB8, a genome-scale metabolic model of Thermotoga maritima MSB8. It holds 4 reactions and 4 genes.
The model file names no subsystems; reactions are grouped by the subsystem or pathway that their identifiers have in BiGG, VMH, KEGG or MetaCyc, so a group may be only a fragment of its pathway.

reaction | equation | compartment | EC | gene rule | PMID
Dihydrodipicolinate reductase (NADH) reversible | 2,3-Dihydrodipicolinate + H+ + Nicotinamide adenine dinucleotide - reduced ⇌ Nicotinamide adenine dinucleotide + 2,3,4,5-Tetrahydrodipicolinate | cytosol | 1.3.1.26 | NP_229320.1 | -
L-2,3,4,5-tetrahydrodipicolinate N2-acetyltransferase | Acetyl-CoA + H2O + 2,3,4,5-Tetrahydrodipicolinate → Coenzyme A + N-Acetyl-L-2-amino-6-oxopimelate | cytosol | 2.3.1.89 | NP_229319.1 | -
E N-acetyl-L,L-diaminopimelate aminotransferase | L-Glutamate + N-Acetyl-L-2-amino-6-oxopimelate ⇌ 2-Oxoglutarate + N6-Acetyl-LL-2,6-diaminoheptanedioate | cytosol | 2.6.1.- | NP_229582.1 | -
N-acetyl-L,L-diaminopimelate deacetylase | H2O + N6-Acetyl-LL-2,6-diaminoheptanedioate ⇌ LL-2,6-Diaminoheptanedioate + Acetate | cytosol | 3.5.1.47 | NP_229316.1 | -

Genes: NP_229582.1, NP_229316.1, NP_229320.1, NP_229319.1